A KEGG organism pathway
Organism: Staphylococcus arlettae (Prokaryotes > Bacteria > Bacilli > Staphylococcus)
The steps and any description are KEGG's general ones. This genome's genes are matched to them by orthology.

Reaction sequence 1
1. L-Serine => O-Phospho-L-serine. ATP + L-Serine <=> ADP + O-Phospho-L-serine (R12344, EC 2.7.1.225). Catalysed by L-serine kinase (ATP) / ParB family transcriptional regulator, heme-responsive regulator: SAP2_02110.
2. O-Phospho-L-serine => N-[(2S)-2-Amino-2-carboxyethyl]-L-glutamate. O-Phospho-L-serine + L-Glutamate <=> N-[(2S)-2-Amino-2-carboxyethyl]-L-glutamate + Orthophosphate (R11705, EC 2.5.1.140). Catalysed by N-(2-amino-2-carboxyethyl)-L-glutamate synthase: sbnA (SAP2_02030).
3. N-[(2S)-2-Amino-2-carboxyethyl]-L-glutamate => L-2,3-Diaminopropanoate. N-[(2S)-2-Amino-2-carboxyethyl]-L-glutamate + NAD+ + H2O <=> 2-Oxoglutarate + L-2,3-Diaminopropanoate + NADH + H+ (R11655, EC 1.5.1.51). Catalysed by N-[(2S)-2-amino-2-carboxyethyl]-L-glutamate dehydrogenase: SAP2_02040.
4. L-2,3-Diaminopropanoate + Citrate => 2-[(L-Alanin-3-ylcarbamoyl)methyl]-2-hydroxybutanedioate. ATP + L-2,3-Diaminopropanoate + Citrate <=> AMP + Diphosphate + 2-[(L-Alanin-3-ylcarbamoyl)methyl]-2-hydroxybutanedioate (R12308, EC 6.3.2.54). Catalysed by L-2,3-diaminopropanoate---citrate ligase: SAP2_02070.
5. 2-[(L-Alanin-3-ylcarbamoyl)methyl]-2-hydroxybutanedioate => 2-[(2-Aminoethylcarbamoyl)methyl]-2-hydroxybutanedioate. 2-[(L-Alanin-3-ylcarbamoyl)methyl]-2-hydroxybutanedioate <=> 2-[(2-Aminoethylcarbamoyl)methyl]-2-hydroxybutanedioate + CO2 (R12309, EC 4.1.1.117). Catalysed by 2-[(L-alanin-3-ylcarbamoyl)methyl]-2-hydroxybutanedioate decarboxylase: SAP2_02100.
6. 2-[(2-Aminoethylcarbamoyl)methyl]-2-hydroxybutanedioate => 2-[(L-Alanin-3-ylcarbamoyl)methyl]-3-(2-aminoethylcarbamoyl)-2-hydroxypropanoate. ATP + 2-[(2-Aminoethylcarbamoyl)methyl]-2-hydroxybutanedioate + L-2,3-Diaminopropanoate <=> AMP + Diphosphate + 2-[(L-Alanin-3-ylcarbamoyl)methyl]-3-(2-aminoethylcarbamoyl)-2-hydroxypropanoate (R12311, EC 6.3.2.55). Catalysed by 2-[(L-alanin-3-ylcarbamoyl)methyl]-3-(2-aminoethylcarbamoyl)-2-hydroxypropanoate/diaminobutyryl-citryl-ethanolamine synthase: SAP2_02080.
7. 2-[(L-Alanin-3-ylcarbamoyl)methyl]-3-(2-aminoethylcarbamoyl)-2-hydroxypropanoate => Staphyloferrin B. ATP + 2-[(L-Alanin-3-ylcarbamoyl)methyl]-3-(2-aminoethylcarbamoyl)-2-hydroxypropanoate + 2-Oxoglutarate <=> AMP + Diphosphate + Staphyloferrin B (R12312, EC 6.3.2.56). Catalysed by staphyloferrin B/achromobactin synthase: SAP2_02050.

Reaction sequence 2
1. L-Ornithine <=> D-Ornithine (R00672, EC 5.1.1.12). Catalysed by ornithine racemase: SAP2_07770.
2. D-Ornithine + Citrate => N5-Citryl-D-ornithine. D-Ornithine + Citrate + ATP <=> N5-Citryl-D-ornithine + AMP + Diphosphate (R12353, EC 6.3.2.58). Catalysed by D-ornithine---citrate ligase: SAP2_07750.
3. N5-Citryl-D-ornithine + Citrate => Staphyloferrin A. N5-Citryl-D-ornithine + Citrate + ATP <=> Staphyloferrin A + AMP + Diphosphate (R12354, EC 6.3.2.57). Catalysed by staphyloferrin A synthase: SAP2_07760.

The pathway described above: Biosynthesis of various siderophores - Staphylococcus arlettae
KEGG pathway sarl00975
Class: Metabolism > Biosynthesis of other secondary metabolites

Modules complete in this genome
- Staphyloferrin B biosynthesis, L-serine => staphyloferrin B (M00875)
- Staphyloferrin A biosynthesis, L-ornithine => staphyloferrin A (M00876)
